Klebsiella_quasipneumoniae_IF2SW_P1 (RamanLab/Metabolic-Modelling-of-the-ISS-Microbiome): Lipopolysaccharide Biosynthesis / Recycling
Organism: Klebsiella quasipneumoniae
10 reactions.
The model file names no subsystems; reactions are grouped by the subsystem or pathway that their identifiers have in BiGG, VMH, KEGG or MetaCyc, so a group may be only a fragment of its pathway.

1. LPS heptose kinase I (LPS core synthesis) (rxn08708_c0)
   ATP + heptosyl-heptosyl-kdo2-lipidA => phospho-heptosyl-heptosyl-kdo2-lipidA + ADP + 4 H+  (cytosol)

2. heptosyltransferase III (LPS core synthesis) (rxn08712_c0)
   phospho-heptosyl-heptosyl-kdo2-lipidA + ADP-L-glycero-D-manno-heptose => ADP + heptosyl-phospho-heptosyl-heptosyl-kdo2-lipidA  (cytosol)

3. LPS heptose kinase II (LPS core synthesis) (rxn08709_c0)
   ATP + heptosyl-phospho-heptosyl-heptosyl-kdo2-lipidA => phospho-heptosyl-phospho-heptosyl-heptosyl-kdo2-lipidA + H+ + ADP  (cytosol)

4. 3-deoxy-D-manno-octulosonic acid transferase III (LPS core biosynthesis) (rxn08954_c0)
   phospho-heptosyl-phospho-heptosyl-heptosyl-kdo2-lipidA + CMP-KDO => CMP + H+ + kdo-phospho-heptosyl-phospho-heptosyl-heptosyl-kdo2-lipidA  (cytosol)

5. rhamnosyltransferase I (LPS core biosynthesis) (rxn09225_c0)
   4 H+ + kdo-phospho-heptosyl-phospho-heptosyl-heptosyl-kdo2-lipidA + dTDP-rhamnose => dTDP + inner core oligosaccharide lipid A  (cytosol)

6. glucosyltransferase I (LPS core synthesis) (rxn08618_c0)
   inner core oligosaccharide lipid A + UDP-glucose => UDP + glucosyl-inner core oligosaccharide lipid A + 4 H+  (cytosol)

7. galactosyltransferase I (LPS core synthesis) (rxn08583_c0)
   glucosyl-inner core oligosaccharide lipid A + UDP-glucose => UDP + galactosyl-glucosyl-inner core oligosaccharide lipid A  (cytosol)

8. glucosyltransferase II (LPS core synthesis) (rxn08619_c0)
   UDP-glucose + galactosyl-glucosyl-inner core oligosaccharide lipid A => glucosyl-galactosyl-glucosyl-inner core oligosaccharide lipid A + UDP  (cytosol)

9. glucosyltransferase III (LPS core synthesis) (rxn08620_c0)
   UDP-glucose + glucosyl-galactosyl-glucosyl-inner core oligosaccharide lipid A => UDP + glucosyl-glucosyl-galactosyl-glucosyl-inner core oligosaccharide lipid A  (cytosol)

10. heptosyltransferase IV (LPS core synthesis) (rxn08713_c0)
   glucosyl-glucosyl-galactosyl-glucosyl-inner core oligosaccharide lipid A + ADP-L-glycero-D-manno-heptose => ADP + core oligosaccharide lipid A  (cytosol)